# RNA polymerase - Tessaracoccus lapidicaptus
KEGG pathway tla03020
Organism: Tessaracoccus lapidicaptus (Prokaryotes > Bacteria > Actinomycetota > Tessaracoccus)
Derived from the reference map by orthology, which does not show that the pathway is active here.
Class: Genetic Information Processing > Transcription

[Genes]
rpoB (TLA_TLA_02424): DNA-directed RNA polymerase subunit beta [K03043; EC 2.7.7.6]
rpoC (TLA_TLA_02425): DNA-directed RNA polymerase subunit beta' [K03046; EC 2.7.7.6]
rpoA (TLA_TLA_02482): DNA-directed RNA polymerase subunit alpha [K03040; EC 2.7.7.6]
rpoZ (TLA_TLA_00174): DNA-directed RNA polymerase subunit omega [K03060; EC 2.7.7.6]
